MapMan bin: Vesicle trafficking > Golgi-ER retrograde trafficking > vesicle tethering > COG tethering complex > component COG6
Species: Allium sativum
Database: MapMan bin assignment (PLAZA 5.0)
Identifier: 22.2.3.1.6
Parent bin: Vesicle trafficking > Golgi-ER retrograde trafficking > vesicle tethering > COG tethering complex

Genes assigned to this bin (1):
- Asa4G03176
